A KEGG organism pathway
Organism: Cytobacillus pseudoceanisediminis (Prokaryotes > Bacteria > Bacilli > Cytobacillus)
Genes are placed on KEGG's reference pathway by orthology. The organism may not use every step.
Only part of this genome's gene assignments is listed here.

Genes:
  M5V91_19830: IucA/IucC family protein [K24108; EC 6.3.2.-]
  M5V91_19815: siderophore biosynthesis protein [K24109; EC 6.3.2.-]
  asbD (M5V91_19805): aryl carrier protein AsbD [K24111]

Name of this pathway: Biosynthesis of various siderophores - Cytobacillus pseudoceanisediminis
KEGG pathway cpss00975
Class: Metabolism > Biosynthesis of other secondary metabolites

Modules complete in this genome:
  Petrobactin biosynthesis, spermidine => petrobactin (M01060)
